Cell wall biosynthesis in Lactobacillus ingluviei str Autruche 4
Subsystem of AGORA2 Lactobacillus ingluviei str Autruche 4, a genome-scale metabolic model of Lactobacillus ingluviei str Autruche 4, version 2.01. It holds 48 reactions and 20 genes.
Reactions are grouped by the subsystem they have in other AGORA2 strains.

1. CDP-glycerol polyglycerophosphate glycerophosphotransferase (CDPGLYCGPT)
   N-Acetyl-beta-D-mannosaminyl-1,4-N-acetyl-D- glucosaminyldiphosphoundecaprenol + 45 CDPglycerol <-> 45 CMP + 45 H+ + Prenol-45n teichoic acid  (cytoplasm)

2. D-alanine-polyphosphoribitol ligase (ALAPGPL)
   45 D-alanine + 45 ATP + Prenol-45n teichoic acid -> 45 AMP + 45 H2O + 45 Diphosphate + Prenol-45n teichoic acid-alanine substituted  (cytoplasm)
   Genes: BN54_RS06355 and BN54_RS06365 and BN54_RS06350 and BN54_RS06360

3. Teichoic acid D-alanine substituted export (TECAAE)
   Peptidoglycan polymer (n-1 subunits) + Prenol-45n teichoic acid-alanine substituted <-> glycerol teichoic acid (n=45), linked, D-ala substituted + Undecaprenyl phosphate  (cytoplasm)

4. UDP-N-acetylglucosamine:undecaprenylphosphate N-acetylglucosamine -1-phosphate transferase (ACGAMT), EC 2.7.8.33
   UDP-N-acetyl-alpha-D-glucosamine(2-) + Undecaprenyl phosphate -> UMP + Undecaprenyl diphospho N-acetyl-glucosamine  (cytoplasm)

5. Minor teichoic acid synthesis (n=30) (TECA4S)
   H2O + 30 UDP-N-acetyl-D-galactosamine(2-) + 30 UDPglucose <-> minor teichoic acid (acetylgalactosamine glucose phosphate, n=30) + 30 UDP + 30 UMP  (cytoplasm)

6. teichuronic acid n=45 unlinked GalNAc-GlcA repeated (TEICH45)
   45 UDP-N-acetyl-D-galactosamine(2-) + 45 UDP-D-glucuronate <-> 45 H+ + teichuronic acid (GlcA + GalNac, 45 repeating unit) + 45 UDP + 45 UMP  (cytoplasm)
   Genes: unknown gene and BN54_RS02540 and unknown genes

7. phospho-N-acetylmuramoyl-pentapeptide-transferase (gamma-glutamate) (PAPPT2), EC 2.7.8.13
   UDP-N-acetylmuramoyl-L-alanyl-gamma-D-glutamyl-L-lysyl-D-alanyl-D-alanine + Undecaprenyl phosphate -> Undecaprenyl-diphospho-N-acetylmuramoyl-L-alanyl-gamma-D-glutamyl-L-lysyl-D-alanyl-D-alanine + UMP  (cytoplasm)
   Genes: BN54_RS00185

8. UDP-N-acetylglucosamine-N-acetylmuramyl-(pentapeptide)pyrophosphoryl-undecaprenol N-acetylglucosamine transferase (UAGPT2), EC 2.4.1.227
   Undecaprenyl-diphospho-N-acetylmuramoyl-L-alanyl-gamma-D-glutamyl-L-lysyl-D-alanyl-D-alanine + UDP-N-acetyl-alpha-D-glucosamine(2-) -> H+ + Undecaprenyl-diphospho-N-acetylmuramoyl-(N-acetylglucosamine)-L-alanyl-gamma-D-glutamyl-L-lysyl-D-alanyl-D-alanine + UDP  (cytoplasm)
   Genes: BN54_RS00195

9. glutamine synthetase (uaaGgla) (GLNSP2), EC 6.3.1.2
   ATP + Ammonium + Undecaprenyl-diphospho-N-acetylmuramoyl-(N-acetylglucosamine)-L-alanyl-gamma-D-glutamyl-L-lysyl-D-alanyl-D-alanine -> ADP + H+ + phosphate + Undecaprenyl-diphospho-N-acetylmuramoyl-(N-acetylglucosamine)-L-alanyl-D-isoglutaminyl-L-lysyl-D-alanyl-D-alanine  (cytoplasm)
   Genes: BN54_RS03045

10. phospho-N-acetylmuramoyl-pentapeptide-transferase (meso-2,6-diaminopimelate) (PAPPT3), EC 2.7.8.13
   Undecaprenyl phosphate + UDP-N-acetylmuramoyl-L-alanyl-D-glutamyl-meso-2,6-diaminopimeloyl-D-alanyl-D-alanine -> Undecaprenyl-diphospho-N-acetylmuramoyl-L-alanyl-D-glutamyl-meso-2,6-diaminopimeloyl-D-alanyl-D-alanine + UMP  (cytoplasm)
   Genes: BN54_RS00185

11. UDP-N-acetylglucosamine-N-acetylmuramyl-(pentapeptide)pyrophosphoryl-undecaprenol N-acetylglucosamine transferase (UAGPT3), EC 2.4.1.227
   UDP-N-acetyl-alpha-D-glucosamine(2-) + Undecaprenyl-diphospho-N-acetylmuramoyl-L-alanyl-D-glutamyl-meso-2,6-diaminopimeloyl-D-alanyl-D-alanine -> H+ + Undecaprenyl-diphospho-N-acetylmuramoyl-(N-acetylglucosamine)-L-ala-D-glu-meso-2,6-diaminopimeloyl-D-ala-D-ala + UDP  (cytoplasm)
   Genes: BN54_RS00195

12. glutamine synthetase (uaagmda) (GLNSP3), EC 6.3.1.2
   ATP + Ammonium + Undecaprenyl-diphospho-N-acetylmuramoyl-(N-acetylglucosamine)-L-ala-D-glu-meso-2,6-diaminopimeloyl-D-ala-D-ala -> ADP + H+ + phosphate + Undecaprenyl-diphospho-N-acetylmuramoyl-(N-acetylglucosamine)-L-alanyl-D-glutaminyl-meso-2,6-diaminopimeloyl-D-alanyl-D-alanine  (cytoplasm)
   Genes: BN54_RS03045

13. Peptidoglycan subunit synthesis (PEPGLY)
   Peptidoglycan polymer (n-1 subunits) + H+ + Undecaprenyl-diphospho-N-acetylmuramoyl-(N-acetylglucosamine)-L-ala-D-glu-meso-2,6-diaminopimeloyl-D-ala-D-ala -> Peptidoglycan polymer (n subunits) + CO2 + Undecaprenyl diphosphate  (cytoplasm)
   Genes: BN54_RS02720 or BN54_RS03320

14. undecaprenyl-diphosphatase (UDCPDP), EC 3.6.1.27
   H2O + Undecaprenyl diphosphate -> H+ + phosphate + Undecaprenyl phosphate  (cytoplasm)

15. Teichoic acid glucose substituted export (TECAGE)
   Peptidoglycan polymer (n-1 subunits) + Prenol-45n teichoic acid-glucose substituted <-> glycerol teichoic acid (n=45), linked, glucose substituted + Undecaprenyl phosphate  (cytoplasm)

16. Teichoic acid unsubstituted export (TECAUE)
   Peptidoglycan polymer (n-1 subunits) + Prenol-45n teichoic acid <-> glycerol teichoic acid (n=45), linked, unsubstituted + Undecaprenyl phosphate  (cytoplasm)

17. Polyglycerol-phosphate alpha-glucosyltransferase (PGPGT)
   Prenol-45n teichoic acid + 45 UDPglucose <-> 45 H+ + Prenol-45n teichoic acid-glucose substituted + 45 UDP  (cytoplasm)
   Genes: BN54_RS00300

18. glucosamine-1-phosphate N-acetyltransferase (G1PACT), EC 2.3.1.157
   Acetyl-CoA + D-Glucosamine 1-phosphate -> N-Acetyl-D-glucosamine 1-phosphate + CoA + H+  (cytoplasm)
   Genes: BN54_RS07270 and BN54_RS07270

19. glutamine synthetase (uaaAgld) (GLNSP1), EC 6.3.1.2
   ATP + Ammonium + Undecaprenyl-diphospho-N-acetylmuramoyl-(N-acetylglucosamine)-L-alanyl-D-glutamyl-L-lysyl-D-alanyl-D-alanine -> ADP + H+ + phosphate + Undecaprenyl-diphospho-N-acetylmuramoyl-(N-acetylglucosamine)-L-alanyl-D-glutaminyl-L-lysyl-D-alanyl-D-alanine  (cytoplasm)
   Genes: BN54_RS03045

20. Hexadecanoyl(palmitoyl)-glycerol-3-phosphate O-acyltransferase (HDG3PACT)
   Glycerol 3-phosphate + fa6coa,Iso-C16:0 CoA Isohexadecanoyl-CoA <-> 1-hexadecanoyl-sn-glycerol 3-phosphate + CoA  (cytoplasm)
   Genes: BN54_RS03760 and BN54_RS01650

21. phosphoglucosamine mutase (PGAMT), EC 5.4.2.10
   D-Glucosamine 1-phosphate <-> D-Glucosamine 6-phosphate  (cytoplasm)
   Genes: BN54_RS04950

22. Stearoyl-glycerol-3-phosphate O-acyltransferase (SGAT)
   Glycerol 3-phosphate + Stearoyl-CoA (n-C18:0CoA) -> 1-octadecanoyl-sn-glycerol 3-phosphate + CoA  (cytoplasm)
   Genes: BN54_RS01650 and BN54_RS03760

23. Tetradecanoyl-CoA(myristoyl)-glycerol-3-phosphate O-acyltransferase (TDG3PACT)
   Glycerol 3-phosphate + Tetradecanoyl-CoA (n-C14:0CoA) <-> 1-tetradecanoyl-sn-glycerol 3-phosphate + CoA  (cytoplasm)
   Genes: BN54_RS01650 and BN54_RS03760

24. DTDP-4-Dehydrorhamnose 3, 5-Epimerase (TDPDRE), EC 5.1.3.13
   dTDP-4-dehydro-6-deoxy-alpha-D-glucose(2-) -> dTDP-4-dehydro-6-deoxy-L-mannose(2-)  (cytoplasm)
   Genes: BN54_RS04315

25. Myristoyl-lipoteichoic acid synthesis n=24 linked glucose substituted (TECA2S140)
   Myristoyllipoteichoic acid (n=24), linked, unsubstituted + 24 UDPglucose <-> 24 H+ + Myristoyllipoteichoic acid (n=24), linked, glucose substituted + 24 UDP  (cytoplasm)
   Genes: BN54_RS00300

26. Palmitoyl-lipoteichoic acid synthesis n=24 linked glucose substituted (TECA2S160)
   Palmitoyllipoteichoic acid (n=24), linked, unsubstituted + 24 UDPglucose <-> 24 H+ + Palmitoyllipoteichoic acid (n=24), linked, glucose substituted + 24 UDP  (cytoplasm)
   Genes: BN54_RS00300

27. Stearoyl-lipoteichoic acsd synthesis n=24 linked glucose substituted (TECA2S180)
   Stearoyllipoteichoic acid (n=24), linked, unsubstituted + 24 UDPglucose <-> 24 H+ + Stearoyllipoteichoic acid (n=24), linked, glucose substituted + 24 UDP  (cytoplasm)
   Genes: BN54_RS00300

28. Anteisopentadecanoyl-lipoteichoic acid synthesis n=24 linked glucose substituted (TECA2SAI15)
   Anteisopentadecanoyllipoteichoic acid (n=24), linked, unsubstituted + 24 UDPglucose <-> Anteisopentadecanoyllipoteichoic acid (n=24), linked, glucose substituted + 24 H+ + 24 UDP  (cytoplasm)
   Genes: BN54_RS00300

29. Anteisoheptadecanoyl-lipoteichoic acid synthesis n=24 linked glucose substituted (TECA2SAI17)
   Anteisoheptadecanoyllipoteichoic acid (n=24), linked, unsubstituted + 24 UDPglucose <-> Anteisoheptadecanoyllipoteichoic acid (n=24), linked, glucose substituted + 24 H+ + 24 UDP  (cytoplasm)
   Genes: BN54_RS00300

30. Isotetradecanoyl-lipoteichoic acid synthesis n=24 linked glucose substituted (TECA2SI14)
   Isotetradecanoyllipoteichoic acid (n=24), linked, unsubstituted + 24 UDPglucose <-> 24 H+ + Isotetradecanoyllipoteichoic acid (n=24), linked, glucose substituted + 24 UDP  (cytoplasm)
   Genes: BN54_RS00300

31. Isopentadecanoyl-lipoteichoic acid synthesis n=24 linked glucose substituted (TECA2SI15)
   Isopentadecanoyllipoteichoic acid (n=24), linked, unsubstituted + 24 UDPglucose <-> 24 H+ + Isopentadecanoyllipoteichoic acid (n=24), linked, glucose substituted + 24 UDP  (cytoplasm)
   Genes: BN54_RS00300

32. Isohexadecanoyl-lipoteichoic acid synthesis n=24 linked glucose substituted (TECA2SI16)
   Isohexadecanoyllipoteichoic acid (n=24), linked, unsubstituted + 24 UDPglucose <-> 24 H+ + Isohexadecanoyllipoteichoic acid (n=24), linked, glucose substituted + 24 UDP  (cytoplasm)
   Genes: BN54_RS00300

33. Isoheptadecanoyl-lipoteichoic acid synthesis n=24 linked glucose substituted (TECA2SI17)
   Isoheptadecanoyllipoteichoic acid (n=24), linked, unsubstituted + 24 UDPglucose <-> 24 H+ + Isoheptadecanoyllipoteichoic acid (n=24), linked, glucose substituted + 24 UDP  (cytoplasm)
   Genes: BN54_RS00300

34. Myristoyl-lipoteichoic acid synthesis n=24 unlinked D-alanine substituted (TECA3S140)
   24 D-alanine + 24 ATP + Myristoyllipoteichoic acid (n=24), linked, unsubstituted -> 24 AMP + 24 H2O + Myristoyllipoteichoic acid (n=24), linked, D-alanine substituted + 24 Diphosphate  (cytoplasm)
   Genes: BN54_RS06350

35. Palmitoyl-lipoteichoic acid synthesis n=24 unlinked D-alanine substituted (TECA3S160)
   24 D-alanine + 24 ATP + Palmitoyllipoteichoic acid (n=24), linked, unsubstituted -> 24 AMP + 24 H2O + Palmitoyllipoteichoic acid (n=24), linked, D-alanine substituted + 24 Diphosphate  (cytoplasm)
   Genes: BN54_RS06350

36. Stearoyl-lipoteichoic acid synthesis n=24 unlinked D-alanine substituted (TECA3S180)
   24 D-alanine + 24 ATP + Stearoyllipoteichoic acid (n=24), linked, unsubstituted -> 24 AMP + 24 H2O + 24 Diphosphate + Stearoyllipoteichoic acid (n=24), linked, D-alanine substituted  (cytoplasm)
   Genes: BN54_RS06350

37. Anteisopentadecanoyl-lipoteichoic acid synthesis n=24 unlinked D-alanine substituted (TECA3SAI15)
   Anteisopentadecanoyllipoteichoic acid (n=24), linked, unsubstituted + 24 D-alanine + 24 ATP -> Anteisopentadecanoyllipoteichoic acid (n=24), linked, D-alanine substituted + 24 AMP + 24 H2O + 24 Diphosphate  (cytoplasm)
   Genes: BN54_RS06350

38. Anteisoheptadecanoyl-lipoteichoic acid synthesis n=24 unlinked D-alanine substituted (TECA3SAI17)
   Anteisoheptadecanoyllipoteichoic acid (n=24), linked, unsubstituted + 24 D-alanine + 24 ATP -> Anteisoheptadecanoyllipoteichoic acid (n=24), linked, D-alanine substituted + 24 AMP + 24 H2O + 24 Diphosphate  (cytoplasm)
   Genes: BN54_RS06350

39. Isotetradecanoyl-lipoteichoic acid synthesis n=24 unlinked D-alanine substituted (TECA3SI14)
   24 D-alanine + 24 ATP + Isotetradecanoyllipoteichoic acid (n=24), linked, unsubstituted -> 24 AMP + 24 H2O + Isotetradecanoyllipoteichoic acid (n=24), linked, D-alanine substituted + 24 Diphosphate  (cytoplasm)
   Genes: BN54_RS06350

40. Isopentadecanoyl-lipoteichoic acid synthesis n=24 unlinked D-alanine substituted (TECA3SI15)
   24 D-alanine + 24 ATP + Isopentadecanoyllipoteichoic acid (n=24), linked, unsubstituted -> 24 AMP + 24 H2O + Isopentadecanoyllipoteichoic acid (n=24), linked, D-alanine substituted + 24 Diphosphate  (cytoplasm)
   Genes: BN54_RS06350

41. Isohexadecanoyl-lipoteichoic acid synthesis n=24 unlinked D-alanine substituted (TECA3SI16)
   24 D-alanine + 24 ATP + Isohexadecanoyllipoteichoic acid (n=24), linked, unsubstituted -> 24 AMP + 24 H2O + Isohexadecanoyllipoteichoic acid (n=24), linked, D-alanine substituted + 24 Diphosphate  (cytoplasm)
   Genes: BN54_RS06350

42. Isoheptadecanoyl-lipoteichoic acid synthesis n=24 unlinked D-alanine substituted (TECA3SI17)
   24 D-alanine + 24 ATP + Isoheptadecanoyllipoteichoic acid (n=24), linked, unsubstituted -> 24 AMP + 24 H2O + Isoheptadecanoyllipoteichoic acid (n=24), linked, D-alanine substituted + 24 Diphosphate  (cytoplasm)
   Genes: BN54_RS06350

43. UDP-N-acetylenolpyruvoylglucosamine reductase (UAPGR), EC 1.1.1.158
   H+ + NADPH + UDP-N-acetyl-3-O-(1-carboxyvinyl)-D-glucosamine -> NADP+ + UDP-N-acetylmuramate  (cytoplasm)
   Genes: BN54_RS04965

44. UDP-N-acetylmuramoyl-L-alanine synthetase (UAMAS), EC 6.3.2.8
   L-alanine + ATP + UDP-N-acetylmuramate -> ADP + H+ + phosphate + UDP-N-acetylmuramoyl-L-alanine  (cytoplasm)
   Genes: BN54_RS03260

45. UDP-N-acetylmuramoyl-L-alanyl-D-glutamate synthetase (UAMAGS), EC 6.3.2.9
   ATP + D-Glutamate + UDP-N-acetylmuramoyl-L-alanine -> ADP + H+ + phosphate + UDP-N-acetylmuramoyl-L-alanyl-D-glutamate  (cytoplasm)
   Genes: BN54_RS00190

46. UDP-N-acetylmuramoyl-L-alanyl-D-glutamyl-meso-2,6-diaminopimelate synthetase (UAAGDS), EC 6.3.2.13
   meso-2,6-Diaminoheptanedioate + ATP + UDP-N-acetylmuramoyl-L-alanyl-D-glutamate -> ADP + H+ + phosphate + UDP-N-acetylmuramoyl-L-alanyl-D-gamma-glutamyl-meso-2,6-diaminopimelate  (cytoplasm)

47. UDP-N-acetylmuramoyl-L-alanyl-D-glutamyl-meso-2,6-diaminopimeloyl-D-alanyl-D-alanine synthetase (UGMDDS), EC 6.3.2.15
   D-Alanyl-D-alanine + ATP + UDP-N-acetylmuramoyl-L-alanyl-D-gamma-glutamyl-meso-2,6-diaminopimelate -> ADP + H+ + phosphate + UDP-N-acetylmuramoyl-L-alanyl-D-glutamyl-meso-2,6-diaminopimeloyl-D-alanyl-D-alanine  (cytoplasm)

48. Undecaprenyl diphosphate synthase (UDCPDPS), EC 2.5.1.31
   Farnesyl diphosphate + 8 Isopentenyl diphosphate -> 8 Diphosphate + Undecaprenyl diphosphate  (cytoplasm)
   Genes: BN54_RS02905